Butanoate metabolism in unclassified Bacteroides (metagenomic species pangenome msp_1842)
Subsystem of Gut microbiome atlas model msp_1842, a genome-scale metabolic model of unclassified Bacteroides (metagenomic species pangenome msp_1842). It holds 7 reactions.
The model file names no subsystems; reactions are grouped by the subsystem or pathway that their identifiers have in BiGG, VMH, KEGG or MetaCyc, so a group may be only a fragment of its pathway.

1. Butanoyl-CoA:orthophosphate butanoyltransferase (rxn00871), EC 2.3.1.19
   Phosphate + H+ + Butyryl-CoA ⇌ CoA + Butanoylphosphate  (cytosol)

2. ATP:butyrate 1-phosphotransferase (rxn01236), EC 2.7.2.7
   ADP + Butanoylphosphate → ATP + H+ + Butyrate  (cytosol)

3. 4-Hydroxybutanoate:NAD+ oxidoreductase (rxn01201), EC 1.1.1.61
   NADH + H+ + 4-Oxobutanoate → NAD + 4-Hydroxybutanoate  (cytosol)

4. acetyl-CoA: 4-hydroxybutanoate CoA transferase (rxn03641), EC 2.8.3.-
   Acetyl-CoA + 4-Hydroxybutanoate ⇌ Acetate + 4-Hydroxybutyryl-CoA  (cytosol)

5. 4-hydroxybutyryl-CoA dehydratase (rxn03642), EC 4.2.1.120
   4-Hydroxybutyryl-CoA ⇌ H2O + 3-Butenoyl-CoA  (cytosol)

6. Vinylacetyl-CoA delta3-delta2-isomerase (rxn02171), EC 5.3.3.3
   3-Butenoyl-CoA ⇌ Crotonyl-CoA  (cytosol)

7. (S,S)-Butane-2,3-diol:NAD+ oxidoreductase (rxn01686), EC 1.1.1.76
   NADH + H+ + ACTN → NAD + (S,S)-2,3-Butanediol  (cytosol)